Pathway: Pentose and glucuronate interconversions - Actinobacteria bacterium
KEGG pathway abai00040
Organism: Actinobacteria bacterium (Prokaryotes > Bacteria > Actinomycetota > unclassified Actinomycetes)
Projected from a reference pathway through KEGG orthologs, so not all of it need apply to this organism.
Only part of this genome's gene assignments is listed here.
Class: Metabolism > Carbohydrate metabolism

## Reactions
* UDP-glucose <=> UDP-glucuronate. UDP-glucose + H2O + 2 NAD+ <=> UDP-glucuronate + 2 NADH + 2 H+ (R00286, EC 1.1.1.22). Catalysed by UDPglucose 6-dehydrogenase: IMCC26256_111653.
* D-Glucose 1-phosphate => UDP-glucose. UTP + D-Glucose 1-phosphate <=> Diphosphate + UDP-glucose (R00289, EC 2.7.7.9). Catalysed by UTP--glucose-1-phosphate uridylyltransferase: IMCC26256_11313.
* D-Ribulose 5-phosphate <=> D-Xylulose 5-phosphate (R01529, EC 5.1.3.1). Catalysed by ribulose-phosphate 3-epimerase: IMCC26256_111042.
